Complex: Predicted complex ALKBH8-FECH-TRIM74
Organism: Homo sapiens
Complex Portal accession: CPX-22067

Components:
1. FECH (Ferrochelatase, mitochondrial, UniProt P22830)
2. TRIM74 (Tripartite motif-containing protein 74, UniProt Q86UV6)
3. ALKBH8 (tRNA (carboxymethyluridine(34)-5-O)-methyltransferase ALKBH8, UniProt Q96BT7)

hu.MAP: huMAP3_13272.1
Evidence: machine learning method evidence used in automatic assertion (ECO:0008004)